Gluconeogenesis in Beggiatoa leptomitoformis

Class: Carbohydrate biosynthesis. Proteins placed by automatic annotation (unreviewed entries).

Member: pyruvate, water dikinase (EC 2.7.9.2). Genes: ppsA (BLE401_13700, A0A2N9YJE2)
  pyruvate + ATP + H2O = phosphoenolpyruvate + AMP + phosphate + 2 H(+) [RHEA:11364]
Member: glucose-6-phosphate isomerase (EC 5.3.1.9). Genes: pgi (BLE401_15440, A0A2N9YHU4)
  alpha-D-glucose 6-phosphate = beta-D-fructose 6-phosphate [RHEA:11816]
Member: triose-phosphate isomerase (EC 5.3.1.1). Genes: tpiA (BLE401_03235, A0A2N9YBL3)
  D-glyceraldehyde 3-phosphate = dihydroxyacetone phosphate [RHEA:18585]
Member: phosphoenolpyruvate carboxykinase (ATP) (EC 4.1.1.49). Genes: pckA (BLE401_07695, A0A2N9YDN7)
  oxaloacetate + ATP = phosphoenolpyruvate + ADP + CO2 [RHEA:18617]
